2583377.4 (emmamglass/ProbioticsAndWomensHealth): Biosynthesis of 12-, 14- and 16-membered macrolides
Organism: Saccharibacillus brassicae
6 reactions and 3 genes.
The model file names no subsystems; reactions are grouped by the subsystem or pathway that their identifiers have in BiGG, VMH, KEGG or MetaCyc, so a group may be only a fragment of its pathway.
Identifiers like sen:SACE_0724 are KEGG genes, often of other species, which seem to stand in for this genome's matching genes.

1. R06458
   5 L-methylmalonyl-CoA + 5 NADPH + 11 H+ + Malonyl-CoA => 10-Deoxymethynolide + 2 H2O + 5 NADP + 6 CoA + 6 CO2  (cytosol)
   Genes: ag:AAC69329

2. R06459
   5 NADPH + 12 H+ + Malonyl-CoA + 6 L-methylmalonyl-CoA => Narbonolide + 2 H2O + 5 NADP + 7 CoA + 7 CO2  (cytosol)
   Genes: ag:AAC69329

3. rxn04323, EC 1.14.13.185
   YC-17 + NADPH + O2 + H+ => Neomethymycin + H2O + NADP  (cytosol)
   Genes: ag:AAC68886

4. rxn04324
   NADPH + O2 + H+ + YC-17 => Methymycin + H2O + NADP  (cytosol)
   Genes: ag:AAC68886

5. rxn04325
   Narbomycin + NADPH + O2 + H+ => Pikromycin + H2O + NADP  (cytosol)
   Genes: ag:AAC68886

6. Propanoyl-Coa:(2S)-Methylmalonyl-Coa Malonyltransferase (Cyclizing), EC 2.3.1.94
   6 Methylmalonyl-CoA + 6 NADPH + 12 H+ + Propionyl-CoA => 6-Deoxyerythronolide B + H2O + 6 NADP + 7 CoA + 6 CO2  (cytosol)
   Genes: sen:SACE_0724

Genes: ag:AAC69329, ag:AAC68886, sen:SACE_0724